L-threonine biosynthesis in Prevotella brunnea

Class: Amino-acid biosynthesis. Proteins placed by automatic annotation (unreviewed entries).

Sub-pathway: L-threonine from L-aspartate
Step 1 of 5: aspartate kinase (EC 2.7.2.4). Genes: ETF27_04735 (A0A5C8GJY9)
  L-aspartate + ATP = 4-phospho-L-aspartate + ADP [RHEA:23776]
Step 2 of 5: aspartate-semialdehyde dehydrogenase (EC 1.2.1.11). Genes: asd (ETF27_06380, A0A5C8GK73)
  L-aspartate 4-semialdehyde + phosphate + NADP(+) = 4-phospho-L-aspartate + NADPH + H(+) [RHEA:24284]
Step 3 of 5: homoserine dehydrogenase (EC 1.1.1.3). Genes: ETF27_00980 (A0A5C8GM72)
  L-homoserine + NADP(+) = L-aspartate 4-semialdehyde + NADPH + H(+) [RHEA:15761]
